Riboflavin metabolism - Candidatus Pantoea soli
KEGG pathway pdis00740
Organism: Candidatus Pantoea soli (Prokaryotes > Bacteria > Enterobacteria > Pantoea)
Derived from the reference map by orthology, which does not show that the pathway is active here.
Class: Metabolism > Metabolism of cofactors and vitamins

Riboflavin biosynthesis, plants and bacteria, GTP => riboflavin/FMN/FAD (module M00125, complete in this genome):
1) GTP => 2,5-Diamino-6-(5-phospho-D-ribosylamino)pyrimidin-4(3H)-one. GTP + 4 H2O <=> Formate + 2,5-Diamino-6-(5-phospho-D-ribosylamino)pyrimidin-4(3H)-one + 2 Orthophosphate (R00425, EC 3.5.4.25). Catalysed by GTP cyclohydrolase II: ribA (D8B20_09120).
2) 2,5-Diamino-6-(5-phospho-D-ribosylamino)pyrimidin-4(3H)-one => 5-Amino-6-(5'-phosphoribosylamino)uracil. 2,5-Diamino-6-(5-phospho-D-ribosylamino)pyrimidin-4(3H)-one + H2O <=> 5-Amino-6-(5'-phosphoribosylamino)uracil + Ammonia (R03459, EC 3.5.4.26). Catalysed by diaminohydroxyphosphoribosylaminopyrimidine deaminase / 5-amino-6-(5-phosphoribosylamino)uracil reductase: ribD (D8B20_04440).
3) 5-Amino-6-(5'-phosphoribosylamino)uracil => 5-Amino-6-(5'-phospho-D-ribitylamino)uracil. 5-Amino-6-(5'-phospho-D-ribitylamino)uracil + NADP+ <=> 5-Amino-6-(5'-phosphoribosylamino)uracil + NADPH + H+ (R03458, EC 1.1.1.193). Catalysed by diaminohydroxyphosphoribosylaminopyrimidine deaminase / 5-amino-6-(5-phosphoribosylamino)uracil reductase: ribD.
4) 5-Amino-6-(5'-phospho-D-ribitylamino)uracil => 5-Amino-6-(1-D-ribitylamino)uracil. 5-Amino-6-(5'-phospho-D-ribitylamino)uracil + H2O <=> 5-Amino-6-(1-D-ribitylamino)uracil + Orthophosphate (R07280, EC 3.1.3.104). Catalysed by FMN hydrolase / 5-amino-6-(5-phospho-D-ribitylamino)uracil phosphatase: D8B20_04970; FMN hydrolase / 5-amino-6-(5-phospho-D-ribitylamino)uracil phosphatase: yigB (D8B20_00710).
5) New starting compound: D-Ribulose 5-phosphate => L-3,4-Dihydroxybutan-2-one 4-phosphate. D-Ribulose 5-phosphate <=> L-3,4-Dihydroxybutan-2-one 4-phosphate + Formate (R07281, EC 4.1.99.12). Catalysed by 3,4-dihydroxy 2-butanone 4-phosphate synthase: ribB (D8B20_14765).
6) 5-Amino-6-(1-D-ribitylamino)uracil + L-3,4-Dihydroxybutan-2-one 4-phosphate => 6,7-Dimethyl-8-(D-ribityl)lumazine. 5-Amino-6-(1-D-ribitylamino)uracil + L-3,4-Dihydroxybutan-2-one 4-phosphate <=> 6,7-Dimethyl-8-(D-ribityl)lumazine + 2 H2O + Orthophosphate (R04457, EC 2.5.1.78). Catalysed by 6,7-dimethyl-8-ribityllumazine synthase: D8B20_04445, D8B20_19160.
7) 6,7-Dimethyl-8-(D-ribityl)lumazine => Riboflavin. 2 6,7-Dimethyl-8-(D-ribityl)lumazine <=> Riboflavin + 5-Amino-6-(1-D-ribitylamino)uracil (R00066, EC 2.5.1.9). Catalysed by riboflavin synthase: D8B20_07750.
8) Riboflavin => FMN. ATP + Riboflavin <=> ADP + FMN (R00549, EC 2.7.1.26). Catalysed by riboflavin kinase / FMN adenylyltransferase: D8B20_03080.
9) FMN => FAD. ATP + FMN <=> Diphosphate + FAD (R00161, EC 2.7.7.2). Catalysed by riboflavin kinase / FMN adenylyltransferase: D8B20_03080.

Further reactions:
* FMN => Riboflavin. FMN + H2O <=> Riboflavin + Orthophosphate (R00548, EC 3.1.3.102, 3.1.3.2). Catalysed by 4-phytase / acid phosphatase: D8B20_04380, D8B20_04945; FMN hydrolase / 5-amino-6-(5-phospho-D-ribitylamino)uracil phosphatase: D8B20_04970; FMN hydrolase / 5-amino-6-(5-phospho-D-ribitylamino)uracil phosphatase: yigB.
* Riboflavin => Reduced riboflavin. Reduced riboflavin + NADP+ <=> Riboflavin + NADPH + H+ (R05707, EC 1.5.1.41). Catalysed by NAD(P)H-flavin reductase: D8B20_00860.
* FMN => Reduced FMN. Reduced FMN + NAD+ <=> FMN + NADH + H+ (R05705, EC 1.5.1.39, 1.5.1.41). Catalysed by NAD(P)H-flavin reductase: D8B20_00860; FMN reductase [NAD(P)H]: D8B20_08360.
* Dimethylallyl phosphate + Reduced FMN => Prenylated FMNH2. Dimethylallyl phosphate + Reduced FMN <=> Prenylated FMNH2 + Orthophosphate (R11225, EC 2.5.1.129). Catalysed by flavin prenyltransferase: D8B20_11830.
* FMN => Reduced FMN. Reduced FMN + NADP+ <=> FMN + NADPH + H+ (R05706, EC 1.5.1.38, 1.5.1.39). Catalysed by FMN reductase: D8B20_06380; FMN reductase [NAD(P)H]: D8B20_08360.
* Riboflavin => Reduced riboflavin. Reduced riboflavin + NAD+ <=> Riboflavin + NADH + H+ (R09750, EC 1.5.1.41). Catalysed by NAD(P)H-flavin reductase: D8B20_00860.
* Dimethylallyl diphosphate => Dimethylallyl phosphate. Dimethylallyl diphosphate + H2O <=> Dimethylallyl phosphate + Orthophosphate (R12896, EC 3.6.1.-). Catalysed by ADP-ribose diphosphatase: D8B20_14725; phosphatase NudJ: D8B20_07120.
* Prenol => Dimethylallyl phosphate. Prenol + ATP <=> Dimethylallyl phosphate + ADP (R12897, EC 2.7.1.-). Catalysed by hydroxyethylthiazole kinase: D8B20_11240.

Modules complete in this genome:
* Riboflavin biosynthesis, plants and bacteria, GTP => riboflavin/FMN/FAD (M00125)
